Organism: Leersia perrieri
Source: PlantRegMap
Method: promoter motif matches that lie in conserved elements or pass the FunTFBS conservation filter

Targets with a functional binding site (FunTFBS) (12):
LPERR01G02040, LPERR01G02160, LPERR01G30800, LPERR03G03710, LPERR03G05640, LPERR04G22380, LPERR07G02580, LPERR07G06940, LPERR07G16050, LPERR10G10350, LPERR11G10480, LPERR11G17150

Targets with a motif in a conserved element (58):
LPERR07G22000, LPERR02G31200, LPERR05G11120, LPERR02G30060, LPERR07G15830, LPERR07G21990, LPERR08G08950, LPERR03G29900, LPERR01G23860, LPERR07G03200, LPERR03G05510, LPERR12G02380, LPERR04G22910, LPERR08G01210, LPERR06G17910, LPERR01G33650, LPERR05G23680, LPERR02G01410, LPERR01G25300, LPERR07G01680, LPERR07G16080, LPERR02G31210, LPERR05G20430, LPERR02G20410, LPERR01G28800,
EPlLPEG00000001378, LPERR01G24030, LPERR02G24800, LPERR07G21160, LPERR07G01560, LPERR01G30740, LPERR05G11570, LPERR02G31070, LPERR11G14430, LPERR08G17340, LPERR01G30710, LPERR03G10350, LPERR02G19540, LPERR03G11230, LPERR03G11910, LPERR02G09510, LPERR03G32050, LPERR02G19910, LPERR09G07390, LPERR02G12900, LPERR01G34650, LPERR02G07020, LPERR11G15330, LPERR07G13440, LPERR03G05180,
LPERR01G20380, LPERR04G16920, LPERR07G21760, LPERR08G13900, LPERR02G21150, LPERR04G25820, LPERR07G01610, LPERR10G04020

Regulon: LPERR08G20450 targets
